Thiamine metabolism in Aliivibrio sp.
Subsystem of Aliivibrio_sp__A37_bc81__testmultiplegenomes_RAST_fbamodel_SEED_model (TheMEMOLab/SalmonMicrobialGenomeAtlas_SMGA), a genome-scale metabolic model of Aliivibrio sp.. It holds 10 reactions and 9 genes.
The model file names no subsystems; reactions are grouped by the subsystem or pathway that their identifiers have in BiGG, VMH, KEGG or MetaCyc, so a group may be only a fragment of its pathway.

1. Thiamin hydrolase, EC 3.5.99.2
   H2O + Thiamin => H+ + Toxopyrimidine + 4-Methyl-5--2-hydroxyethyl-thiazole  (cytosol_0)
   Genes: Aliivibrio_sp._A37_bc81__testmultiplegenomes.RAST.CDS.3353

2. ATP:4-amino-5-hydroxymethyl-2-methylpyrimidine 5-phosphotransferase, EC 2.7.1.49
   ATP + Toxopyrimidine => ADP + H+ + 4-Amino-5-phosphomethyl-2-methylpyrimidine  (cytosol_0)
   Genes: Aliivibrio_sp._A37_bc81__testmultiplegenomes.RAST.CDS.3357

3. ATP:4-amino-2-methyl-5-phosphomethylpyrimidine phosphotransferase, EC 2.7.4.7
   ATP + H+ + 4-Amino-5-phosphomethyl-2-methylpyrimidine => ADP + 4-Amino-2-methyl-5-diphosphomethylpyrimidine  (cytosol_0)
   Genes: Aliivibrio_sp._A37_bc81__testmultiplegenomes.RAST.CDS.3357

4. 2 methyl 4 amino 5 hydroxymethylpyrimidine diphosphate 4 methyl 5 2 phosphoethyl thiazole 2 methyl 4 aminopyridine 5 methenyltransferase, EC 2.5.1.3
   4-Methyl-5--2-phosphoethyl-thiazole + 4-Amino-2-methyl-5-diphosphomethylpyrimidine => PPi + Thiamine phosphate  (cytosol_0)
   Genes: Aliivibrio_sp._A37_bc81__testmultiplegenomes.RAST.CDS.2079 or Aliivibrio_sp._A37_bc81__testmultiplegenomes.RAST.CDS.3351

5. ATP:thiamin-phosphate phosphotransferase, EC 2.7.4.16
   ATP + H+ + Thiamine phosphate => ADP + TPP  (cytosol_0)
   Genes: Aliivibrio_sp._A37_bc81__testmultiplegenomes.RAST.CDS.84

6. thiamine phosphate diphosphorylase, EC 2.5.1.3
   2 H+ + 4-Amino-2-methyl-5-diphosphomethylpyrimidine + 2-(2-Carboxy-4-methylthiazol-5-yl)ethyl phosphate => CO2 + PPi + Thiamine phosphate  (cytosol_0)
   Genes: Aliivibrio_sp._A37_bc81__testmultiplegenomes.RAST.CDS.3351 or Aliivibrio_sp._A37_bc81__testmultiplegenomes.RAST.CDS.2079

7. thiC gene name, EC 4.1.99.17
   S-Adenosyl-L-methionine + AIR <=> Formate + L-Methionine + H+ + CO + 4-Amino-5-phosphomethyl-2-methylpyrimidine + 5'-Deoxyadenosine  (cytosol_0)
   Genes: Aliivibrio_sp._A37_bc81__testmultiplegenomes.RAST.CDS.2078

8. ATP:4-methyl-5-(2-hydroxyethyl)-thiazole 2-phosphotransferase, EC 2.7.1.50
   ATP + 4-Methyl-5--2-hydroxyethyl-thiazole => ADP + H+ + 4-Methyl-5--2-phosphoethyl-thiazole  (cytosol_0)
   Genes: Aliivibrio_sp._A37_bc81__testmultiplegenomes.RAST.CDS.3352

9. 1-Deoxy-D-xylulose-5-phosphate pyruvate-lyase (carboxylating), EC 2.2.1.7
   Pyruvate + H+ + Glyceraldehyde3-phosphate => CO2 + 1-deoxy-D-xylulose5-phosphate  (cytosol_0)
   Genes: Aliivibrio_sp._A37_bc81__testmultiplegenomes.RAST.CDS.91

10. ATP:thiamine phosphotransferase, EC 2.7.1.89
   ATP + Thiamin => ADP + H+ + Thiamine phosphate  (cytosol_0)
   Genes: Aliivibrio_sp._A37_bc81__testmultiplegenomes.RAST.CDS.558

Genes: Aliivibrio_sp._A37_bc81__testmultiplegenomes.RAST.CDS.2079, Aliivibrio_sp._A37_bc81__testmultiplegenomes.RAST.CDS.3351, Aliivibrio_sp._A37_bc81__testmultiplegenomes.RAST.CDS.3357, Aliivibrio_sp._A37_bc81__testmultiplegenomes.RAST.CDS.3353, Aliivibrio_sp._A37_bc81__testmultiplegenomes.RAST.CDS.91, Aliivibrio_sp._A37_bc81__testmultiplegenomes.RAST.CDS.3352, Aliivibrio_sp._A37_bc81__testmultiplegenomes.RAST.CDS.84, Aliivibrio_sp._A37_bc81__testmultiplegenomes.RAST.CDS.558, Aliivibrio_sp._A37_bc81__testmultiplegenomes.RAST.CDS.2078